A KEGG organism pathway
Organism: Brucella melitensis bv. 1 16M (Prokaryotes > Bacteria > Alphaproteobacteria > Brucella)
Derived from the reference map by orthology, which does not show that the pathway is active here.

Genes:
- BMEII0396: arginase [K01476; EC 3.5.3.1]
- BMEII1133: ornithine decarboxylase [K01581; EC 4.1.1.17]
- BMEI0473: ubiquinol-cytochrome c reductase iron-sulfur subunit [K00411; EC 7.1.1.8]

Compounds on the reference map, across all species:
ATP; NAD+; S-Adenosyl-L-methionine; D-Glucose; L-Arginine; L-Methionine; UTP; L-Ornithine; Putrescine; Fatty acid; (S)-Lactate; Cholesterol; Prostaglandin E2; Cholesterol ester; Phosphatidylserine; 1-Acyl-sn-glycero-3-phosphocholine; Sphingosine 1-phosphate; Lipoxin A4; 25-Hydroxycholesterol; Cholest-5-ene-3beta,26-diol; Resolvin D1

This pathway is Efferocytosis - Brucella melitensis bv. 1 16M.
KEGG pathway bme04148
Class: Cellular Processes > Transport and catabolism

Related pathways:
- Glycolysis / Gluconeogenesis
